Oxidative phosphorylation in Parahoeflea olei

Class: Energy metabolism. Proteins placed by automatic annotation (unreviewed entries).

Member: cytochrome-c oxidase (EC 7.1.1.9). Genes: AWJ14_06430 (A0A1C1YQ23)
  4 Fe(II)-[cytochrome c] + O2 + 8 H(+)(in) = 4 Fe(III)-[cytochrome c] + 2 H2O + 4 H(+)(out) [RHEA:11436]
Other members. Genes: AWJ14_02790 (A0A1C1YW89)
